# RNA processing > RNA 3'-end processing > mRNA polyadenylation > Cleavage Stimulatory Factor (CstF) complex > component ESP1

Organism: Saccharum spontaneum
Source: MapMan bin assignment (PLAZA 5.0)

Genes assigned to this bin (6):
- Sspon.08G0007490-3D
- Sspon.07G0004460-1A
- Sspon.08G0007490-2C
- Sspon.07G0004460-2B
- Sspon.08G0007490-1A
- Sspon.07G0004460-3C

Identifier: 16.3.1.3.4
Parent bin: RNA processing > RNA 3'-end processing > mRNA polyadenylation > Cleavage Stimulatory Factor (CstF) complex
